Other Amino Acid Metabolism in Tardiphaga robiniae Vaf 07
Subsystem of EMBL GEMs Tardiphaga robiniae Vaf 07, a genome-scale metabolic model of Tardiphaga robiniae Vaf 07. It holds 3 reactions and 4 genes.
The model file names no subsystems; reactions are grouped by the subsystem or pathway that their identifiers have in BiGG, VMH, KEGG or MetaCyc, so a group may be only a fragment of its pathway.

- H2O + Acetamide -> Acetate + Ammonium in the cytosol. Amidase (EC 3.5.1.4), encoded by WP_068731709.1 or WP_068733731.1.
- Choline + Nicotinamide adenine dinucleotide -> Betaine aldehyde + H+ + Nicotinamide adenine dinucleotide - reduced in the cytosol. Choline dehydrogenase (EC 1.1.1.1), encoded by WP_068737710.1.
- D-Alanine + H2O + O2 -> Hydrogen peroxide + Ammonium + Pyruvate in the cytosol. D amino acid oxidase (EC 1.4.3.3), encoded by WP_068732276.1.